Organism: Pedobacter africanus. Proteins placed by automatic annotation (unreviewed entries).

Sub-pathway: FAD from FMN
Step 1 of 1: FAD synthase (EC 2.7.7.2); riboflavin kinase (EC 2.7.1.26). Genes: SAMN04488524_4704 (A0A1W2EDF2)
  FMN + ATP + H(+) = FAD + diphosphate [RHEA:17237]
  riboflavin + ATP = FMN + ADP + H(+) [RHEA:14357]

Pathway: FAD biosynthesis (cofactor biosynthesis) in Pedobacter africanus.
